Cell cycle organisation > mitosis and meiosis > meiotic recombination > meiotic double strand break processing > MRE11-RAD50-NBS1 (MRN) complex
Trochodendron aralioides, MapMan bin assignment (PLAZA 5.0)

Identifier: 13.3.5.3.1
Parent bin: Cell cycle organisation > mitosis and meiosis > meiotic recombination > meiotic double strand break processing
Child terms with annotated genes: Cell cycle organisation > mitosis and meiosis > meiotic recombination > meiotic double strand break processing > MRE11-RAD50-NBS1 (MRN) complex > component MRE11 (1); Cell cycle organisation > mitosis and meiosis > meiotic recombination > meiotic double strand break processing > MRE11-RAD50-NBS1 (MRN) complex > component RAD50 (1); Cell cycle organisation > mitosis and meiosis > meiotic recombination > meiotic double strand break processing > MRE11-RAD50-NBS1 (MRN) complex > component NBS1 (1)

Cell cycle organisation > mitosis and meiosis > meiotic recombination > meiotic double strand break processing > MRE11-RAD50-NBS1 (MRN) complex > component MRE11 (1):
TAR629G3355

Cell cycle organisation > mitosis and meiosis > meiotic recombination > meiotic double strand break processing > MRE11-RAD50-NBS1 (MRN) complex > component RAD50 (1):
- TAR362G1154

Cell cycle organisation > mitosis and meiosis > meiotic recombination > meiotic double strand break processing > MRE11-RAD50-NBS1 (MRN) complex > component NBS1 (1):
- TAR629G1839
